Organism: Solanum lycopersicum

Receptors in cell-cell communication lists:
1. K4BVM0: listed by PlantPhoneDB; from orthologs

Ligand: exp9